GDP-L-fucose biosynthesis via de novo pathway in Cardinalis cardinalis

Class: Nucleotide-sugar biosynthesis. Proteins placed by automatic annotation (unreviewed entries).

Sub-pathway: GDP-L-fucose from GDP-alpha-D-mannose
Step 1 of 2: GDP-mannose 4,6-dehydratase (EC 4.2.1.47). Genes: Gmds (CARCAR_R10675, A0A7K5MNK1)
  GDP-alpha-D-mannose = GDP-4-dehydro-alpha-D-rhamnose + H2O [RHEA:23820]
Step 2 of 2: GDP-L-fucose synthase (EC 1.1.1.271). Genes: Tsta3 (CARCAR_R05852, A0A7K5M724)
  GDP-beta-L-fucose + NADP(+) = GDP-4-dehydro-alpha-D-rhamnose + NADPH + H(+) [RHEA:18885]
